Organism: Pseudomonas chlororaphis. Proteins placed by automatic annotation (unreviewed entries).

Sub-pathway: 3,4-dihydroxybenzoate from 3-dehydroquinate
Step 2 of 2: 3-dehydroshikimate dehydratase (EC 4.2.1.118). Genes: VM99_07995 (A0A0G3GEL2)
  3-dehydroshikimate = 3,4-dihydroxybenzoate + H2O [RHEA:24848]

Pathway: 3,4-dihydroxybenzoate biosynthesis (aromatic compound metabolism) in Pseudomonas chlororaphis.
